spermine and spermidine degradation III

Organism: Ostreococcus lucimarinus
Source: OlucimarinusCyc enzyme list, placed on PMN pathways by enzyme name (computationally predicted pathway/genome database)

Identifier: PWY-6441
Synonyms: polyamine degradation III
Pathway class: Spermine and Spermidine Degradation
Evidence in the reference record: computational

Summary (from the reference record of this pathway):
General Background Polyamines are widespread in both prokaryotes and eukaryotes, with spermine, spermidine, and putrescine being the most abundant ones. Polyamines play important roles in cell growth and differentiation, in responses to abiotic stress such as potassium deficiency, osmotic shock, drought and salt stress, and in plant-pathogen interactions. In plants, polyamines can be degraded via two routes, the so-called terminal catabolic pathway and the back-conversion pathway. In both cases, H2O2 was produced as a by-product. In the terminal catabolic pathway, plant apoplastic polyamine oxidases (PAOs) oxidize spermine and spermidine to 1,3-diaminopropane, H2O2 and the corresponding aminoaldehydes. These compounds cannot be converted directly to other polyamines. Therefore, this route is referred to as the terminal catabolic pathway [PMID 16406305]. In the back-conversion pathway, polyamines are interconverted. The peroxisome-localized PAOs oxidize spermine to spermidine, and consequently oxidize spermidine to putrescine [PMID 18583528]. Putrescine can be further degraded by putrescine oxidase (see putrescine degradation IV). About This Pathway In the back-conversion pathway, unlike in mammals where acetyl-derivatives of spermine and spemidine are the best substrates of PAOs, the plant PAOs characterized so far act much better on spermine and/or spermidine than their acetyl-derivatives [PMID 18583528, 18703589, 16778015].

Reactions in order:
1. spermine + dioxygen + H2O => spermidine + 3-aminopropanal + hydrogen peroxide (EC 1.5.3.17, 1.5.3.16; RXN-9015)
   enzyme: spermine oxidase, encoded by EUGENE.0400010022, EUGENE.0300010364, GWEUK.3.158.1, FGENESH1_PG.C_CHR_7000003, GWEUK.7.448.1, E_GWEUK.19.16.1
2. spermidine + dioxygen + H2O => putrescine + 3-aminopropanal + hydrogen peroxide (EC 1.5.3.17; RXN-12089)
   enzyme: spermidine oxidase, encoded by EUGENE.0400010022, EUGENE.0300010364, GWEUK.3.158.1, FGENESH1_PG.C_CHR_7000003, GWEUK.7.448.1, E_GWEUK.19.16.1

Genes (6): EUGENE.0400010022, EUGENE.0300010364, GWEUK.3.158.1, FGENESH1_PG.C_CHR_7000003, GWEUK.7.448.1, E_GWEUK.19.16.1
